Organism: Homo sapiens

Components:
- SREBF2 (Sterol regulatory element-binding protein 2, UniProt Q12772)
- PDE3B (cGMP-inhibited 3',5'-cyclic phosphodiesterase 3B, UniProt Q13370)
- TMEM201 (Transmembrane protein 201, UniProt Q5SNT2)
- RDH10 (Retinol dehydrogenase 10, UniProt Q8IZV5)
- LGR4 (Leucine-rich repeat-containing G protein-coupled receptor 4, UniProt Q9BXB1)

hu.MAP: huMAP3_09065.1
Evidence: machine learning method evidence used in automatic assertion (ECO:0008004)

Complex: Predicted complex LGR4-PDE3B-RDH10-SREBF2 and others
Complex Portal accession: CPX-10835